Organism: Zea mays B97
Source: MaizeGDB_E2P2_B97 E2P2 pathway table (computationally predicted pathway/genome database)

Steps:
1. octanoate + ATP + coenzyme A => octanoyl-CoA + AMP + diphosphate (EC 6.2.1.3)
   enzyme: long-chain-fatty-acid--CoA ligase, encoded by Zm00018ab085230, Zm00018ab096150, Zm00018ab122200, Zm00018ab157380, Zm00018ab161810, Zm00018ab161970, Zm00018ab163380, Zm00018ab203550, Zm00018ab204310, Zm00018ab208570, Zm00018ab209640, Zm00018ab394360, Zm00018ab423900, Zm00018ab427150, Zm00018ab431250, Zm00018ab437580, Zm00018ab455500
2. octanoyl-CoA + dioxygen => (2E)-oct-2-enoyl-CoA + hydrogen peroxide (EC 1.3.3.6)
   enzyme: acyl-CoA oxidase, encoded by Zm00018ab085530, Zm00018ab127310, Zm00018ab152690, Zm00018ab172930, Zm00018ab175640, Zm00018ab271060, Zm00018ab295720, Zm00018ab393930, Zm00018ab397530
3. (2E)-oct-2-enoyl-CoA + H2O => (R)-3-hydroxyoctanoyl-CoA (EC 4.2.1.119)
   enzyme: enoyl-CoA hydratase 2, encoded by Zm00018ab106700, Zm00018ab219700, Zm00018ab336870, Zm00018ab390950
4. (R)-3-hydroxyoctanoyl-CoA + NAD+ => 3-oxooctanoyl-CoA + NADH + H+ (EC 1.1.1)
   no enzyme is linked to this step in the database
5. 4-coumarate + coenzyme A + ATP => (E)-4-coumaroyl-CoA + AMP + diphosphate (EC 6.2.1.12)
   enzyme: 4-coumarate--CoA ligase, encoded by Zm00018ab002530, Zm00018ab004510, Zm00018ab042760, Zm00018ab051490, Zm00018ab184630, Zm00018ab195270, Zm00018ab242980, Zm00018ab312860, Zm00018ab407540, Zm00018ab422200
6. (E)-4-coumaroyl-CoA + 3-oxooctanoyl-CoA + H2O => 4-coumaroylhexanoylmethane + 2 coenzyme A + CO2 (EC 2.3.1.-)
   no enzyme is linked to this step in the database

Genes (40): Zm00018ab085230, Zm00018ab096150, Zm00018ab122200, Zm00018ab157380, Zm00018ab161810, Zm00018ab161970, Zm00018ab163380, Zm00018ab203550, Zm00018ab204310, Zm00018ab208570, Zm00018ab209640, Zm00018ab394360, Zm00018ab423900, Zm00018ab427150, Zm00018ab431250, Zm00018ab437580, Zm00018ab455500, Zm00018ab085530, Zm00018ab127310, Zm00018ab152690, Zm00018ab172930, Zm00018ab175640, Zm00018ab271060, Zm00018ab295720, Zm00018ab393930, Zm00018ab397530, Zm00018ab106700, Zm00018ab219700, Zm00018ab336870, Zm00018ab390950, Zm00018ab002530, Zm00018ab004510, Zm00018ab042760, Zm00018ab051490, Zm00018ab184630, Zm00018ab195270, Zm00018ab242980, Zm00018ab312860, Zm00018ab407540, Zm00018ab422200

The pathway described above is: 6-gingerol analog biosynthesis (engineered)

Identifier: PWY-6920
Pathway class: Secondary Metabolite Biosynthesis
References: PMID 20836112, 16890967, 20836122

Summary (from the reference record of this pathway):
Ginger (Zingiber officinale) and turmeric (Curcuma longa) both belong to the ginger family (Zingiberaceae). They accumulate bioactive compounds in their rhizomes, gingerols in ginger and curcuminoids in turmeric [PMID 16890967]. Gingerols such as 6-gingerol, 6-dehydrogingerdione and 6-shogaol are known to have enormous human health beneficial effects, most notably anticancer. Gingerol biosynthesis is thus a highly desired target for bioengineer. However, the biosynthesis pathway of gingerols in planta is not fully understood [PMID 20836122, 16890967]. Recently, a combinatory pathway was successfully constructed and expressed in E. coli [PMID 20836122]. The system was composed of: 1) A short chain fatty acid CoA ligase from rice that efficiently converted octanoate, supplied in the medium, to octanoyl-CoA. 2) A portion of the beta oxidation pathway from yeast that included Pox1p (acyl-CoA oxidase) and Fox2p (bifunctional with 2-enoyl-CoA hydratase and 3S-hydroxyacyl-CoA dehydrogenase activities). This beta oxidation system converted octanoyl-CoA to its corresponding 3-oxoacyl-CoA, 3-oxooctanoyl-CoA. The yeast enzymes were chosen because of the bi-functional enzyme encoded by Fox2p so that only two enzymes, instead of three, are needed in the overall conversion. 3-oxoacyl-CoA thiolase was not over-expressed in this system so that over-produced 3-oxooctanoyl-CoA was not further metabolized via the rest of beta oxidation pathway. 3) A 4-coumarate CoA ligase from Lithospermum erythrorhizon that converted p-coumarate to p-coumaroyl-CoA. 4) And finally, a curcuminoid synthase (CUS) from rice that can effectively condense p-coumaroyl-CoA with 3-oxooctanoyl-CoA to form p-coumaroylhexanoylmethane, an analog of 6-dehydrogingerdione and 6-gingerol. The physiological role of the rice CUS in rice plants is unclear. Rice does not produce gingerols nor curcuminoids. Although several CUS have been identified from the curcuminoid-producing plant Curcuma longa [PMID 19622354, 19258320], it is not clear whether they have the same enzyme activity as the rice CUS in forming gingerol analogs. Gingerol synthase has not yet been identified in ginger [PMID 16890967]. The highest yield of p-coumaroylhexanoylmethane in the E. coli expression system was 84 mg/L.
